Pathway: Glutathione metabolism - Pseudazoarcus pumilus
KEGG pathway atw00480
Organism: Pseudazoarcus pumilus (Prokaryotes > Bacteria > Betaproteobacteria > Pseudazoarcus)
Derived from the reference map by orthology, which does not show that the pathway is active here.
Class: Metabolism > Metabolism of other amino acids

[Glutathione biosynthesis, glutamate => glutathione (module M00118, complete in this genome)]
(1) L-Glutamate => gamma-L-Glutamyl-L-cysteine. ATP + L-Glutamate + L-Cysteine <=> ADP + Orthophosphate + gamma-L-Glutamyl-L-cysteine (R00894, EC 6.3.2.2). Catalysed by glutamate---cysteine ligase: gshA (C0099_14535).
(2) gamma-L-Glutamyl-L-cysteine => Glutathione. ATP + gamma-L-Glutamyl-L-cysteine + Glycine <=> ADP + Orthophosphate + Glutathione (R00497, EC 6.3.2.3). Catalysed by glutathione synthase: C0099_14530.

[Further reactions]
5-Oxoproline => L-Glutamate. ATP + 5-Oxoproline + 2 H2O <=> ADP + Orthophosphate + L-Glutamate (R00251, EC 3.5.2.9). Catalysed by 5-oxoprolinase (ATP-hydrolysing) subunit A: C0099_14160; 5-oxoprolinase (ATP-hydrolysing) subunit C: C0099_14155.
NADPH + Glutathione disulfide => NADP+ + Glutathione. 2 Glutathione + NADP+ <=> Glutathione disulfide + NADPH + H+ (R00115, EC 1.8.1.7). Catalysed by glutathione reductase (NADPH): C0099_08255.
Glutathione => Glutathione disulfide. Hydrogen peroxide + 2 Glutathione <=> Glutathione disulfide + 2 H2O (R00274, EC 1.11.1.9). Catalysed by glutathione peroxidase: C0099_10530.
Glutathione => Cys-Gly + L-Glutamate. Glutathione + H2O <=> Cys-Gly + L-Glutamate (R00494, EC 3.4.19.13). Catalysed by gamma-glutamyltranspeptidase / glutathione hydrolase: C0099_06530.
Cys-Gly => Glycine + L-Cysteine. Cys-Gly + H2O <=> L-Cysteine + Glycine (R00899, EC 3.4.11.1, 3.4.11.2). Catalysed by leucyl aminopeptidase: C0099_05415; aminopeptidase N: C0099_05490.
Glutathione + L-Amino acid => (5-L-Glutamyl)-L-amino acid + Cys-Gly. Glutathione + L-Amino acid <=> Cys-Gly + (5-L-Glutamyl)-L-amino acid (R01262, EC 2.3.2.2). Catalysed by gamma-glutamyltranspeptidase / glutathione hydrolase: C0099_06530.
RX + Glutathione => R-S-Glutathione. RX + Glutathione <=> Halide + R-S-Glutathione (R03522, EC 2.5.1.18). Catalysed by glutathione S-transferase: C0099_02035.
R-S-Glutathione => R-S-Cysteinylglycine + L-Glutamate. R-S-Glutathione + H2O <=> R-S-Cysteinylglycine + L-Glutamate (R03916, EC 2.3.2.2). Catalysed by gamma-glutamyltranspeptidase / glutathione hydrolase: C0099_06530.
R-S-Cysteinylglycine => S-Substituted L-cysteine + Glycine. R-S-Cysteinylglycine + H2O <=> S-Substituted L-cysteine + Glycine (R04951, EC 3.4.11.1, 3.4.11.2). Catalysed by leucyl aminopeptidase: C0099_05415; aminopeptidase N: C0099_05490.
NADP+ => NADPH. Isocitrate + NADP+ <=> 2-Oxoglutarate + CO2 + NADPH + H+ (R00267, EC 1.1.1.42). Catalysed by isocitrate dehydrogenase: C0099_11250.
Putrescine => Spermidine. S-Adenosylmethioninamine + Putrescine <=> 5'-Methylthioadenosine + Spermidine (R01920, EC 2.5.1.16). Catalysed by spermidine synthase: C0099_07800.
Cadaverine => Aminopropylcadaverine. S-Adenosylmethioninamine + Cadaverine <=> 5'-Methylthioadenosine + Aminopropylcadaverine (R08359, EC 2.5.1.16). Catalysed by spermidine synthase: C0099_07800.

[Modules complete in this genome]
Glutathione biosynthesis, glutamate => glutathione (M00118)
